Thiamine diphosphate biosynthesis in Escherichia coli O83:H1 str. NRG 857C

Class: Cofactor biosynthesis. Proteins placed by automatic annotation (unreviewed entries).

Sub-pathway: 4-methyl-5-(2-phosphoethyl)-thiazole from 5-(2-hydroxyethyl)-4-methylthiazole
Step 1 of 1: hydroxyethylthiazole kinase (EC 2.7.1.50). Genes: thiM (NRG857_10680, A0A0H3EKS1)
  5-(2-hydroxyethyl)-4-methylthiazole + ATP = 4-methyl-5-(2-phosphooxyethyl)-thiazole + ADP + H(+) [RHEA:24212]

Sub-pathway: thiamine phosphate from 4-amino-2-methyl-5-diphosphomethylpyrimidine and 4-methyl-5-(2-phosphoethyl)-thiazole
Step 1 of 1: thiamine phosphate synthase (EC 2.5.1.3). Genes: thiE (NRG857_19925, A0A0H3ESN0)
  2-[(2R,5Z)-2-carboxy-4-methylthiazol-5(2H)-ylidene]ethyl phosphate + 4-amino-2-methyl-5-(diphosphooxymethyl)pyrimidine + 2 H(+) = thiamine phosphate + CO2 + diphosphate [RHEA:47844]
  2-(2-carboxy-4-methylthiazol-5-yl)ethyl phosphate + 4-amino-2-methyl-5-(diphosphooxymethyl)pyrimidine + 2 H(+) = thiamine phosphate + CO2 + diphosphate [RHEA:47848]
  4-methyl-5-(2-phosphooxyethyl)-thiazole + 4-amino-2-methyl-5-(diphosphooxymethyl)pyrimidine + H(+) = thiamine phosphate + diphosphate [RHEA:22328]

Sub-pathway: thiamine phosphate from thiamine
Step 1 of 1: thiamine kinase (EC 2.7.1.89). Genes: thiK (NRG857_05335, A0A0H3EFR9)
  thiamine + ATP = thiamine phosphate + ADP + H(+) [RHEA:12012]

Sub-pathway: thiamine diphosphate from thiamine phosphate
Step 1 of 1: thiamine-phosphate kinase (EC 2.7.4.16). Genes: thiL (NRG857_01960, A0A0H3EFU4)
  thiamine phosphate + ATP = thiamine diphosphate + ADP [RHEA:15913]

Not placed at a step:
Member: tRNA uracil 4-sulfurtransferase (EC 2.8.1.4). Genes: thiI (NRG857_01990, A0A0H3EFR4)
  [ThiI sulfur-carrier protein]-S-sulfanyl-L-cysteine + a uridine in tRNA + 2 reduced [2Fe-2S]-[ferredoxin] + ATP + H(+) = [ThiI sulfur-carrier protein]-L-cysteine + a 4-thiouridine in tRNA + 2 oxidized [2Fe-2S]-[ferredoxin] + AMP + diphosphate [RHEA:24176]
  [ThiS sulfur-carrier protein]-C-terminal Gly-Gly-AMP + S-sulfanyl-L-cysteinyl-[cysteine desulfurase] + AH2 = [ThiS sulfur-carrier protein]-C-terminal-Gly-aminoethanethioate + L-cysteinyl-[cysteine desulfurase] + A + AMP + 2 H(+) [RHEA:43340]
Member: phosphomethylpyrimidine synthase (EC 4.1.99.17). Genes: thiC (NRG857_19930, A0A0H3EPS2)
  5-amino-1-(5-phospho-beta-D-ribosyl)imidazole + S-adenosyl-L-methionine = 4-amino-2-methyl-5-(phosphooxymethyl)pyrimidine + CO + 5'-deoxyadenosine + formate + L-methionine + 3 H(+) [RHEA:24840]
Member: thiazole synthase (EC 2.8.1.10). Genes: thiG (NRG857_19910, A0A0H3EPN6)
  [ThiS sulfur-carrier protein]-C-terminal-Gly-aminoethanethioate + 2-iminoacetate + 1-deoxy-D-xylulose 5-phosphate = [ThiS sulfur-carrier protein]-C-terminal Gly-Gly + 2-[(2R,5Z)-2-carboxy-4-methylthiazol-5(2H)-ylidene]ethyl phosphate + 2 H2O + H(+) [RHEA:26297]
Other members. Genes: NRG857_10675 (A0A0H3EIT2)
